Lipopolysaccharide biosynthesis - Synechococcus sp. CB0101
KEGG pathway sync00540
Organism: Synechococcus sp. CB0101 (Prokaryotes > Bacteria > Cyanobacteriota > Synechococcus)
Derived from the reference map by orthology, which does not show that the pathway is active here.
Class: Metabolism > Glycan biosynthesis and metabolism

Lipopolysaccharide (LPS) is the major component of the outer membrane of Gram-negative bacteria consisting of three domains: a hydrophobic anchor called lipid A, a non-repeating core oligosaccharide (OS) and a repetitive glycan polymer called O-antigen or O-polysaccharide (O-PS). The enzymes for the biosynthesis of lipid A are well conserved among Gram-negative bacterial species. The core OS connecting lipid A with O-antigen is divided into inner and outer parts. Five core types, K-12 and R1-R4, are identified in Escherichia coli, with the common inner part composed of Kdo (ketodeoxyoctulosonic acid) and Hep (heptose) residues and the outer part made of various sugar residues. O-antigen is the most variable part used for serotyping of pathogenic Escherichia coli, where about 170 types are known. All three domains are involved in toxicity, pathogenicity, antimicrobial resistance and other activities.

Reactions:
  UDP-N-acetyl-alpha-D-glucosamine => UDP-3-O-(3-hydroxytetradecanoyl)-N-acetylglucosamine. (3R)-3-Hydroxytetradecanoyl-[acyl-carrier protein] + UDP-N-acetyl-alpha-D-glucosamine <=> Acyl-carrier protein + UDP-3-O-(3-hydroxytetradecanoyl)-N-acetylglucosamine (R04567, EC 2.3.1.129). Catalysed by UDP-N-acetylglucosamine acyltransferase: lpxA (CB0101_06485).
  UDP-3-O-(3-hydroxytetradecanoyl)-N-acetylglucosamine => UDP-3-O-(3-hydroxytetradecanoyl)-D-glucosamine. UDP-3-O-(3-hydroxytetradecanoyl)-N-acetylglucosamine + H2O <=> UDP-3-O-(3-hydroxytetradecanoyl)-D-glucosamine + Acetate (R04587, EC 3.5.1.108). Catalysed by UDP-3-O-[3-hydroxymyristoyl] N-acetylglucosamine deacetylase: CB0101_06495.
  UDP-3-O-(3-hydroxytetradecanoyl)-D-glucosamine => UDP-2,3-bis(3-hydroxytetradecanoyl)glucosamine. UDP-3-O-(3-hydroxytetradecanoyl)-D-glucosamine + (3R)-3-Hydroxytetradecanoyl-[acyl-carrier protein] <=> UDP-2,3-bis(3-hydroxytetradecanoyl)glucosamine + Acyl-carrier protein (R04550, EC 2.3.1.191). Catalysed by UDP-3-O-[3-hydroxymyristoyl] glucosamine N-acyltransferase: lpxD (CB0101_01805).
  UDP-2,3-bis(3-hydroxytetradecanoyl)glucosamine + Lipid X => Lipid A disaccharide. UDP-2,3-bis(3-hydroxytetradecanoyl)glucosamine + Lipid X <=> UDP + Lipid A disaccharide (R04606, EC 2.4.1.182). Catalysed by lipid-A-disaccharide synthase: CB0101_06480.
